Propanoyl-CoA degradation in Mycobacterium aquaticum

Class: Metabolic intermediate metabolism. Proteins placed by automatic annotation (unreviewed entries).

Sub-pathway: succinyl-CoA from propanoyl-CoA
Step 3 of 3: methylmalonyl-CoA mutase (EC 5.4.99.2). Genes: BST13_04120 (A0A1X0B8D0)
  (R)-methylmalonyl-CoA = succinyl-CoA [RHEA:22888]
